Fatty acid activation in Sideroxydans lithotrophicus ES 1
Subsystem of EMBL GEMs Sideroxydans lithotrophicus ES 1, a genome-scale metabolic model of Sideroxydans lithotrophicus ES 1. It holds 3 reactions and 2 genes.
The model file names no subsystems; reactions are grouped by the subsystem or pathway that their identifiers have in BiGG, VMH, KEGG or MetaCyc, so a group may be only a fragment of its pathway.

reaction | equation | compartment | EC | gene rule | PMID
Fatty acid  CoA ligase  hexadecanoate | ATP + CoA + Hexadecanoate (n-C16:0) → AMP + Palmitoyl-CoA (n-C16:0CoA) + Diphosphate | cytosol | 6.2.1.3 | WP_013028505.1 or WP_013029986.1 | -
Fatty acid  CoA ligase  hexadecenoate | ATP + CoA + Hexadecenoate (n-C16:1) → AMP + Hexadecenoyl-CoA (n-C16:1CoA) + Diphosphate | cytosol | - | WP_013028505.1 | -
Fatty acid  CoA ligase  octadecenoate | ATP + CoA + Octadecenoate (n-C18:1) → AMP + Octadecenoyl-CoA (n-C18:1CoA) + Diphosphate | cytosol | - | WP_013028505.1 | -